Organism: Rattus norvegicus (translated from human by orthology)
Evidence: text mining, prediction, high-throughput screens or automatic expansion of pathway diagrams; not curated as such by hand

Text-mined or predicted regulation:
E2f4 regulates transcription of [this gene product] [HTRIdb, PAZAR, DoRothEA confidence D; PMID 17531812]
Transcription factors without a cited paper, each regulates transcription of [this gene product]: A0A0G2JXN7, A0A8I5ZY95, A0A8I6AKC1, A6HID6, A6HIJ2, A6HJ62, A6HTZ6, A6IHA5, A6JL60, A6K0R2, Adnp, Arid3a, B0BMU5, Bach2, Bcl11a, Bcl6, Bhlhe40, Cdx2, Creb1, E2f5, Ebf1, Erg, Fli1, Foxo1, Irf1, Irf2, Lyl1, Mbd1, Mef2c, Mynn, Nfkb1, Nfkb2, Nr4a1, Q6MG87, Rara, Rbpj, Relb, Runx1, Runx3, Tcf3, Terf1, Yy1, Zfp644, Zfp658, Zkscan1, Znf143, Znf750 [ReMap, DoRothEA confidence D]; A0A8I5ZMQ8, A6IHU9, A6KC47, Egr1, Esr1, Ets1, Fos, Foxa1, Gata2, Hnf4a, Mitf, Tal1, Tfap2c, Zfp263 [PAZAR, DoRothEA confidence D]; Ascl1, Clock, Myod1, Tcf12 [JASPAR, ReMap, DoRothEA confidence C]; Crem, Lef1 [HOCOMOCO, ReMap, DoRothEA confidence C]; Prdm14, Spi1, Tp53 [PAZAR, ReMap, DoRothEA confidence B]; Setdb1 [ENCODE-proximal, ReMap, DoRothEA confidence D]

Target: Zdhhc14
Identifier: Q2TGJ5